Galactose metabolism in Weeksella virosa DSM 16922

Class: Carbohydrate metabolism. Proteins placed by automatic annotation (unreviewed entries).

Member: UDP-glucose 4-epimerase (EC 5.1.3.2). Genes: Weevi_0515 (F0NZA5)
  UDP-alpha-D-glucose = UDP-alpha-D-galactose [RHEA:22168]
